FMN biosynthesis in Dehalogenimonas formicexedens

Class: Cofactor biosynthesis. Proteins placed by automatic annotation (unreviewed entries).

Sub-pathway: FMN from riboflavin (ATP route)
Step 1 of 1: riboflavin kinase (EC 2.7.1.26); FAD synthase (EC 2.7.7.2). Genes: ribF (Dform_00955, A0A1P8F735)
  riboflavin + ATP = FMN + ADP + H(+) [RHEA:14357]
  FMN + ATP + H(+) = FAD + diphosphate [RHEA:17237]
